Clusters of the STRING functional association network
Organism: Cajanus cajan

Mixed, incl. C-JID domain, and TIR domain: KK1_042344, KK1_038284, KK1_035041, KK1_024717, KK1_001537, KK1_011712, KK1_024086, KK1_022021
Mixed, incl. NACHT domain, and Leucine Rich Repeat: KK1_044501, KK1_037739, KK1_035778, KK1_026954, KK1_001536
Leucine Rich Repeat, and ADP binding: KK1_045807, KK1_045319, KK1_039683, KK1_032418, KK1_015213, KK1_023388
Mostly uncharacterized, incl. Repressor, and DNA photolyase: KK1_037617, KK1_036246, KK1_036248, KK1_034472, KK1_027682, KK1_026783, KK1_026667, KK1_025671, KK1_025682, KK1_024794, KK1_000862, KK1_001107, KK1_003728, KK1_021530, KK1_010384, KK1_004648, KK1_006382, KK1_007829, KK1_020104, KK1_021027
Mixed, incl. DNA photolyase, and WAT1-related protein: KK1_037617, KK1_036246, KK1_036248, KK1_034472, KK1_027682, KK1_026783, KK1_024794, KK1_000862, KK1_021530, KK1_010384, KK1_004648, KK1_021027
Mixed, incl. WAT1-related protein, and Seed dormancy control: KK1_036246, KK1_036248, KK1_027682, KK1_026783, KK1_024794, KK1_010384, KK1_021027
Mixed, incl. DNA photolyase, and Meprin and TRAF homology: KK1_037617, KK1_034472, KK1_000862, KK1_021530, KK1_004648
Mixed, incl. Calcium:cation antiporter activity, and Transmembrane protein DDB_G0292058-like: KK1_026667, KK1_025671, KK1_025682, KK1_001107, KK1_003728, KK1_006382, KK1_007829, KK1_020104
Mixed, incl. Putative lipopolysaccharide-modifying enzyme., and Forkhead associated domain: KK1_041141, KK1_038814, KK1_016716, KK1_006778, KK1_020715
Mixed, incl. GDSL esterase/lipase GLIP1-5/GLL25, and NACHT domain: KK1_047202, KK1_026962, KK1_002119, KK1_005690, KK1_005951
Mixed, incl. NAD+ nucleosidase activity, and Protein retention in Golgi apparatus: KK1_047706, KK1_045801, KK1_044716, KK1_044561, KK1_044317, KK1_044330, KK1_040524, KK1_039864, KK1_039647, KK1_039485, KK1_039225, KK1_037785, KK1_037363, KK1_034958, KK1_032747, KK1_031700, KK1_026446, KK1_025195, KK1_003062, KK1_014882, KK1_017519, KK1_011604, KK1_011599, KK1_012231, KK1_013414, KK1_008757, KK1_008868, KK1_048451
Protein retention in Golgi apparatus, and Probable transposase, Ptta/En/Spm, plant: KK1_045801, KK1_044716, KK1_044317, KK1_044330, KK1_039647, KK1_039225, KK1_034958, KK1_026446, KK1_011599, KK1_013414, KK1_048451
Protein retention in Golgi apparatus, and Probable transposase, Ptta/En/Spm, plant: KK1_034958, KK1_026446, KK1_011599, KK1_013414, KK1_048451
Mixed, incl. NAD+ nucleosidase activity, and Vacuolar protein sorting-associated protein 13: KK1_044561, KK1_040524, KK1_039864, KK1_039485, KK1_037785, KK1_037363, KK1_031700, KK1_003062, KK1_014882, KK1_017519, KK1_011604
Vacuolar protein sorting-associated protein 13, and Importin-beta N-terminal domain: KK1_040524, KK1_031700, KK1_003062, KK1_014882, KK1_011604
Mixed, incl. Circadian rhythm - plant, and Transcription factor PIF1-like, basic helix-loop-helix domain: KK1_043407, KK1_042508, KK1_040135, KK1_039907, KK1_039687, KK1_038196, KK1_037802, KK1_036194, KK1_036179, KK1_035736, KK1_035582, KK1_033182, KK1_030262, KK1_028628, KK1_027153, KK1_025398, KK1_025329, KK1_000279, KK1_001997, KK1_002576, KK1_002951, KK1_003475, KK1_003750, KK1_003852, KK1_004012, KK1_015376, KK1_015374, KK1_023036, KK1_023642, KK1_016010, KK1_017637, KK1_017625, KK1_018943, KK1_019366, KK1_019690, KK1_011720, KK1_012372, KK1_012624, KK1_023811, KK1_023999, KK1_022076, KK1_008970, KK1_009265, KK1_009264, KK1_009573, KK1_009574, KK1_010006, KK1_010986, KK1_011286, KK1_005159, KK1_005508, KK1_005764, KK1_005942, KK1_005987, KK1_007339, KK1_007602, KK1_019737, KK1_019817, KK1_021197, KK1_021194
Mixed, incl. Circadian rhythm - plant, and Transcription factor PIF1-like, basic helix-loop-helix domain: KK1_043407, KK1_042508, KK1_040135, KK1_039907, KK1_039687, KK1_038196, KK1_036194, KK1_036179, KK1_035736, KK1_035582, KK1_033182, KK1_027153, KK1_025398, KK1_025329, KK1_000279, KK1_001997, KK1_002576, KK1_002951, KK1_003475, KK1_003750, KK1_003852, KK1_004012, KK1_015376, KK1_015374, KK1_023036, KK1_016010, KK1_018943, KK1_019366, KK1_019690, KK1_011720, KK1_012372, KK1_012624, KK1_023811, KK1_023999, KK1_022076, KK1_008970, KK1_009265, KK1_009264, KK1_009573, KK1_009574, KK1_010006, KK1_010986, KK1_011286, KK1_005159, KK1_005508, KK1_005764, KK1_005942, KK1_005987, KK1_007339, KK1_019737, KK1_019817, KK1_021197
Mixed, incl. Circadian rhythm - plant, and PAS domain: KK1_043407, KK1_042508, KK1_040135, KK1_039907, KK1_039687, KK1_038196, KK1_036194, KK1_036179, KK1_033182, KK1_027153, KK1_025398, KK1_025329, KK1_000279, KK1_002951, KK1_003475, KK1_003750, KK1_003852, KK1_004012, KK1_015376, KK1_015374, KK1_023036, KK1_016010, KK1_018943, KK1_019366, KK1_019690, KK1_011720, KK1_012372, KK1_023999, KK1_022076, KK1_008970, KK1_009573, KK1_009574, KK1_010986, KK1_011286, KK1_005159, KK1_005508, KK1_005764, KK1_007339, KK1_019737, KK1_019817
Mixed, incl. Circadian rhythm - plant, and Kelch repeat type 2: KK1_042508, KK1_040135, KK1_039907, KK1_039687, KK1_038196, KK1_036194, KK1_036179, KK1_033182, KK1_025398, KK1_000279, KK1_003475, KK1_003750, KK1_003852, KK1_015376, KK1_015374, KK1_023036, KK1_016010, KK1_019366, KK1_012372, KK1_023999, KK1_022076, KK1_008970, KK1_009573, KK1_009574, KK1_010986, KK1_011286, KK1_005159, KK1_005508, KK1_005764, KK1_007339, KK1_019737, KK1_019817
Mixed, incl. Photoreceptor activity, and Protein EARLY FLOWERING 3-like: KK1_042508, KK1_040135, KK1_039907, KK1_039687, KK1_038196, KK1_036179, KK1_033182, KK1_000279, KK1_003750, KK1_003852, KK1_015376, KK1_015374, KK1_023036, KK1_016010, KK1_019366, KK1_008970, KK1_009573, KK1_009574, KK1_010986, KK1_011286, KK1_005159, KK1_019817
Mixed, incl. Protein EARLY FLOWERING 3-like, and Response to magnetism: KK1_042508, KK1_038196, KK1_036179, KK1_033182, KK1_000279, KK1_003750, KK1_015374, KK1_023036, KK1_019366, KK1_008970, KK1_009573, KK1_009574, KK1_005159, KK1_019817
Protein EARLY FLOWERING 3-like, and Response to magnetism: KK1_038196, KK1_000279, KK1_023036, KK1_009574, KK1_005159, KK1_019817
Mixed, incl. Transcription factor LUX/BOA-like, and Protein EARLY FLOWERING 3-like: KK1_042508, KK1_033182, KK1_003750, KK1_008970, KK1_009573
Mixed, incl. Transcription factor PIF3-like, and Negative regulation of cellulose biosynthetic process: KK1_040135, KK1_039907, KK1_003852, KK1_016010, KK1_010986, KK1_011286
Mixed, incl. Skotomorphogenesis, and Enzyme-substrate adaptor activity: KK1_036194, KK1_025398, KK1_023999, KK1_005508, KK1_005764
Phosphatidylethanolamine binding, and K-box region: KK1_043407, KK1_027153, KK1_025329, KK1_004012, KK1_018943, KK1_019690
Mixed, incl. Transcription factor PIF3-like, and WD-repeat protein SPA1/2/3/4: KK1_035736, KK1_002576, KK1_023811, KK1_009264, KK1_005942, KK1_005987, KK1_021197
Megasporocyte nucleus, and MADS: KK1_028628, KK1_023642, KK1_017637, KK1_017625, KK1_021194
MADS MEF2-like, and MADS SRF-like: KK1_047882, KK1_045626, KK1_041885, KK1_041672, KK1_040686, KK1_038353, KK1_038262, KK1_037927, KK1_037368, KK1_034374, KK1_033944, KK1_033654, KK1_032525, KK1_030697, KK1_029961, KK1_029909, KK1_027991, KK1_025568, KK1_025117, KK1_025118, KK1_000723, KK1_001467, KK1_001762, KK1_002109, KK1_002707, KK1_002969, KK1_015163, KK1_023610, KK1_016174, KK1_016170, KK1_016172, KK1_016171, KK1_016203, KK1_017485, KK1_011657, KK1_012665, KK1_013183, KK1_013213, KK1_013261, KK1_013725, KK1_009205, KK1_010606, KK1_011131, KK1_005101, KK1_007634, KK1_007942, KK1_007948, KK1_007944, KK1_007947, KK1_020189, KK1_020956, KK1_021198, KK1_044383
MADS MEF2-like, and MADS SRF-like: KK1_041885, KK1_041672, KK1_040686, KK1_038353, KK1_038262, KK1_037927, KK1_037368, KK1_034374, KK1_033944, KK1_033654, KK1_032525, KK1_030697, KK1_029909, KK1_027991, KK1_025568, KK1_025117, KK1_025118, KK1_000723, KK1_001467, KK1_001762, KK1_002109, KK1_002707, KK1_002969, KK1_015163, KK1_023610, KK1_016174, KK1_016170, KK1_016172, KK1_016171, KK1_011657, KK1_012665, KK1_013183, KK1_013213, KK1_013261, KK1_013725, KK1_009205, KK1_010606, KK1_011131, KK1_005101, KK1_007634, KK1_007942, KK1_007948, KK1_007944, KK1_007947, KK1_020189, KK1_020956, KK1_044383
MADS MEF2-like, and MADS SRF-like: KK1_041885, KK1_041672, KK1_040686, KK1_038353, KK1_038262, KK1_037927, KK1_037368, KK1_033944, KK1_033654, KK1_030697, KK1_029909, KK1_027991, KK1_025568, KK1_025117, KK1_025118, KK1_001467, KK1_001762, KK1_002109, KK1_002707, KK1_002969, KK1_015163, KK1_023610, KK1_016174, KK1_016170, KK1_016172, KK1_016171, KK1_012665, KK1_013183, KK1_013213, KK1_013261, KK1_013725, KK1_009205, KK1_011131, KK1_005101, KK1_007634, KK1_007942, KK1_007948, KK1_020189, KK1_020956, KK1_044383
MADS MEF2-like, and CW-type Zinc Finger: KK1_041885, KK1_041672, KK1_040686, KK1_038262, KK1_033944, KK1_033654, KK1_030697, KK1_029909, KK1_027991, KK1_025117, KK1_025118, KK1_001467, KK1_002109, KK1_002969, KK1_015163, KK1_016171, KK1_013183, KK1_009205, KK1_011131, KK1_020189, KK1_020956
Mixed, incl. K-box region, and CW-type Zinc Finger: KK1_040686, KK1_038262, KK1_033944, KK1_033654, KK1_030697, KK1_029909, KK1_027991, KK1_025117, KK1_025118, KK1_001467, KK1_002109, KK1_015163, KK1_013183, KK1_009205, KK1_011131, KK1_020956
Stamen formation, and MADS MEF2-like: KK1_040686, KK1_038262, KK1_033944, KK1_033654, KK1_030697, KK1_025117, KK1_025118, KK1_009205, KK1_011131, KK1_020956
Stamen formation, and K-box region: KK1_033944, KK1_033654, KK1_025117, KK1_009205, KK1_020956
Mixed, incl. Regulation of seed maturation, and CW-type Zinc Finger: KK1_029909, KK1_027991, KK1_001467, KK1_002109, KK1_015163, KK1_013183
MADS MEF2-like, and Regulation of seed growth: KK1_038353, KK1_037927, KK1_037368, KK1_025568, KK1_001762, KK1_002707, KK1_023610, KK1_016174, KK1_016170, KK1_016172, KK1_012665, KK1_013213, KK1_013261, KK1_013725, KK1_005101, KK1_007634, KK1_007942, KK1_007948, KK1_044383
MADS MEF2-like: KK1_038353, KK1_037368, KK1_025568, KK1_001762, KK1_002707, KK1_023610, KK1_016172, KK1_012665, KK1_013725, KK1_005101, KK1_007634, KK1_044383
MADS MEF2-like: KK1_038353, KK1_001762, KK1_002707, KK1_023610, KK1_013725, KK1_005101, KK1_007634
MADS: KK1_037927, KK1_016174, KK1_016170, KK1_013213, KK1_013261, KK1_007942, KK1_007948
